Streptomyces scabiei 87.22
==========================

Carbohydrate-active enzymes of this genome, by CAZy family (locus or protein name [GenBank protein]).
Taxonomy ID: 680198
Lineage: cellular organisms; Bacteria; Bacillati; Actinomycetota; Actinomycetes; Kitasatosporales; Streptomycetaceae; Streptomyces; Streptomyces scabiei
Glycoside Hydrolases (GH) in 189 proteins; GlycosylTransferases (GT) in 73 proteins; Polysaccharide Lyases (PL) in 17 proteins; Carbohydrate Esterases (CE) in 24 proteins; Auxiliary Activitys (AA) in 4 proteins; Carbohydrate-Binding Modules (CBM) in 104 proteins

GH1
  β-glucosidase (BcpE1; SCAB_2391) [CBG67455.1]
  β-glucosidase (BglC; SCAB_57721) [CBG72797.1]
  SCAB_61811 [CBG73203.1]
  SCAB_76911 [CBG74663.1]
  SCAB_77311 [CBG74700.1]
GH2
  SCAB_15561 [CBG68698.1]
  SCAB_19471 (LacZ) [CBG69068.1]
  SCAB_20931 [CBG69208.1]
  SCAB_22721 [CBG69386.1]
  SCAB_77501 [CBG74718.1]
  SCAB_77511 [CBG74719.1]
  SCAB_87461 [CBG75685.1]
GH2+CBMnc+GH2
  SCAB_44201 [CBG71483.1]
GH3
  SCAB_22731 [CBG69387.1]
  SCAB_36421 (BxlA) [CBG70731.1]
  SCAB_58271 [CBG72850.1]
  SCAB_77231 [CBG74692.1]
  SCAB_77241 [CBG74693.1]
  SCAB_89901 [CBG75923.1]
  SCAB_25641 [CBG69669.1]
  SCAB_30161 [CBG70121.1]
  coniferin β-glucosidase (BcpE2; SCAB_64101) [CBG73416.1]
GH4
  SCAB_59451 [CBG72962.1]
  SCAB_15491 [CBG68691.1]
GH5
  SCAB_8561 [CBG68039.1]
  SCAB_86311 [CBG75572.1]
  SCAB_1101 [CBG67339.1]
GH5+CBM2
  SCAB_51081 [CBG72151.1]
  SCAB_78881 [CBG74852.1]
  SCAB_82021 [CBG75158.1]
GH5+CBM46
  SCAB_86471 [CBG75588.1]
GH6
  SCAB_16431 [CBG68778.1]
  SCAB_57271 [CBG72754.1]
GH10
  SCAB_77321 (TomA) [CBG74701.1]
  SCAB_6021 [CBG67797.1]
  SCAB_37051 [CBG70792.1]
GH10+CBM13
  SCAB_79251 (XlnA) [CBG74886.1]
GH10+CBM2
  SCAB_36371 [CBG70726.1]
GH11
  SCAB_72711 (XlnB) [CBG74260.1]
GH12
  SCAB_25571 [CBG69663.1]
GH12+CBM2
  SCAB_5981 (CelB) [CBG67793.1]
  SCAB_90081 [CBG75942.1]
GH13
  SCAB_20021 [CBG69119.1]
  SCAB_27981 (Pep1A) [CBG69898.1]
  SCAB_27991 (TresA) [CBG69899.1]
  SCAB_66611 [CBG73660.1]
  SCAB_66681 (AmlB) [CBG73668.1]
  SCAB_83381 (TresB) [CBG75290.1]
  SCAB_83641 [CBG75316.1]
  SCAB_83391 (Pep1B) [CBG75291.1]
GH13+CBM41+CBM41+CBM48+GH13
  SCAB_66701 [CBG73669.1]
GH15
  SCAB_12541 [CBG68415.1]
  SCAB_71061 [CBG74099.1]
  SCAB_71771 [CBG74170.1]
GH16
  SCAB_3681 [CBG67577.1]
GH16+CBM6
  SCAB_15711 [CBG68713.1]
GH18
  SCAB_38171 [CBG70898.1]
  SCAB_75761 [CBG74552.1]
GH20
  SCAB_35251 [CBG70616.1]
  SCAB_56011 [CBG72627.1]
  SCAB_57911 (HexA) [CBG72815.1]
GH23
  SCAB_49281 [CBG71979.1]
  SCAB_37651 [CBG70851.1]
GH25
  SCAB_6411 [CBG67833.1]
  SCAB_27731 [CBG69874.1]
GH26+CBM23
  SCAB_16551 [CBG68789.1]
GH27+CBM13
  SCAB_3891 [CBG67596.1]
GH27+CBM35+CBM13
  SCAB_44311 [CBG71494.1]
GH29
  SCAB_83321 [CBG75284.1]
GH29+CBM13
  SCAB_9591 [CBG68139.1]
  α-L-fucosidase (G03; SCAB_0631) [CBG67291.1]
GH29+CBM32+CBM13
  SCAB_3851 [CBG67593.1]
GH29+CBMnc
  SCAB_3671 [CBG67576.1]
  SCAB_6471 [CBG67839.1]
GH30
  SCAB_4961 [CBG67697.1]
  SCAB_57161 [CBG72743.1]
GH30+CBM13
  SCAB_43661 [CBG71431.1]
  SCAB_78891 [CBG74853.1]
GH31
  SCAB_25521 [CBG69658.1]
  SCAB_55771 [CBG72606.1]
  SCAB_76171 [CBG74592.1]
GH32
  SCAB_29941 [CBG70099.1]
GH32+CBM38+GH32
  SCAB_3481 [CBG67557.1]
GH35
  SCAB_20461 [CBG69161.1]
  SCAB_20471 [CBG69162.1]
  SCAB_77221 [CBG74691.1]
GH36
  SCAB_12251 [CBG68391.1]
  SCAB_12861 (AgA) [CBG68445.1]
  SCAB_57691 (probable fragment) [CBG72794.1]
GH38
  SCAB_15481 [CBG68690.1]
GH39
  SCAB_13501 [CBG68507.1]
GH39+CBM35+CBM35
  SCAB_25551 (fragment) [CBG69661.1]
GH39+CBM35+CBM35+CBM35
  SCAB_4561 [CBG67659.1]
GH39+CBM35+CBM35+CBM35+CBM13
  SCAB_4501 [CBG67653.1]
GH42
  SCAB_7361 [CBG67925.1]
  SCAB_83491 [CBG75301.1]
  SCAB_25581 [CBG69664.1]
  SCAB_57701 [CBG72795.1]
GH43
  SCAB_12231 [CBG68389.1]
  SCAB_19571 [CBG69078.1]
GH43+CBM13
  SCAB_19561 [CBG69077.1]
  SCAB_66021 [CBG73602.1]
  SCAB_84741 [CBG75421.1]
  SCAB_84801 [CBG75427.1]
GH43+CBM42
  SCAB_10151 [CBG68190.1]
  SCAB_10171 [CBG68192.1]
  SCAB_19941 [CBG69111.1]
  α-L-arabinofuranosidase (SCAB_44321) [CBG71495.1]
  SCAB_66031 [CBG73603.1]
  SCAB_16521 [CBG68787.1]
GH43+CBM91
  SCAB_6011 [CBG67796.1]
  SCAB_18741 [CBG68999.1]
  SCAB_86491 [CBG75590.1]
  SCAB_70511 [CBG74044.1]
  SCAB_77411 [CBG74710.1]
GH43+GH43
  SCAB_11431 [CBG68311.1]
  SCAB_84471 [CBG75393.1]
GH51
  SCAB_63781 (AbfA) [CBG73386.1]
  SCAB_74141 [CBG74399.1]
GH54+CBM42
  SCAB_10161 [CBG68191.1]
GH62
  SCAB_88071 [CBG75744.1]
GH63
  SCAB_62111 [CBG73231.1]
  SCAB_4511 [CBG67654.1]
GH64
  SCAB_13491 [CBG68506.1]
GH65
  SCAB_10511 [CBG68224.1]
GH68
  SCAB_18831 [CBG69007.1]
GH74
  SCAB_25591 [CBG69665.1]
GH74+CBM2
  SCAB_17021 [CBG68834.1]
GH75
  SCAB_83781 [CBG75330.1]
GH77
  SCAB_59571 [CBG72974.1]
GH78
  SCAB_22771 [CBG69391.1]
  SCAB_81841 [CBG75140.1]
  SCAB_84791 [CBG75426.1]
  SCAB_86561 [CBG75597.1]
  SCAB_86701 [CBG75611.1]
  SCAB_86711 [CBG75612.1]
GH89
  SCAB_18501 [CBG68977.1]
GH93
  SCAB_7371 [CBG67926.1]
GH93+CBM13+CBM13
  SCAB_77441 [CBG74713.1]
GH95
  SCAB_0581 [CBG67286.1]
GH95+CBM13
  SCAB_79571 [CBG74917.1]
GH114
  SCAB_67081 [CBG73707.1]
GH115
  SCAB_37061 [CBG70793.1]
GH127
  SCAB_77341 [CBG74703.1]
GH141+CBM13
  SCAB_79481 [CBG74908.1]
  SCAB_89091 [CBG75844.1]
GH146+CBMnc
  SCAB_3871 [CBG67594.1]
  SCAB_10131 [CBG68189.1]
GH146+GH146
  SCAB_45451 [CBG71608.1]
GH154
  SCAB_19531 [CBG69074.1]
GH171
  SCAB_72801 [CBG74269.1]
GH176
  SCAB_62101 [CBG73230.1]
  SCAB_24491 [CBG69560.1]
GH178
  SCAB_65461 [CBG73548.1]
GH184
  SCAB_22181 [CBG69333.1]
  SCAB_31241 [CBG70226.1]
  SCAB_32761 [CBG70376.1]
GHnc
  SCAB_40351 [CBG71112.1]
  SCAB_53851 [CBG72422.1]
  SCAB_69011 [CBG73895.1]
  SCAB_59071 [CBG72926.1]
  SCAB_77201 [CBG74689.1]
  SCAB_65371 [CBG73539.1]
  SCAB_33691 [CBG70466.1]
GHnc+CBM50
  SCAB_11801 [CBG68348.1]
  SCAB_54431 [CBG72475.1]
  SCAB_72031 [CBG74194.1]
GT1
  SCAB_8531 [CBG68036.1]
  SCAB_19961 [CBG69113.1]
  SCAB_62201 (possible fragment) [CBG73240.1]
  SCAB_83981 [CBG75348.1]
GT2
  SCAB_4051 [CBG67610.1]
  SCAB_14411 [CBG68591.1]
  SCAB_16821 [CBG68815.1]
  SCAB_21481 [CBG69263.1]
  SCAB_34221 [CBG70519.1]
  SCAB_34241 [CBG70521.1]
  SCAB_40321 [CBG71109.1]
  SCAB_47191 [CBG71772.1]
  SCAB_54971 [CBG72527.1]
  SCAB_55091 [CBG72539.1]
  SCAB_55451 [CBG72574.1]
  SCAB_55591 [CBG72588.1]
  SCAB_55601 [CBG72589.1]
  SCAB_55611 [CBG72590.1]
  SCAB_57291 [CBG72756.1]
  SCAB_60111 [CBG73030.1]
  SCAB_60711 [CBG73090.1]
  SCAB_75821 [CBG74558.1]
  SCAB_83071 [CBG75260.1]
  SCAB_21431 [CBG69258.1]
  SCAB_22311 [CBG69346.1]
  SCAB_23511 [CBG69464.1]
  SCAB_32941 (probable fragment) [CBG70393.1]
  SCAB_35051 [CBG70596.1]
  SCAB_41861 [CBG71258.1]
  SCAB_55551 [CBG72584.1]
GT4
  SCAB_74821 [CBG74463.1]
  SCAB_11771 (GlgA) [CBG68345.1]
  SCAB_21491 [CBG69264.1]
  SCAB_23361 [CBG69449.1]
  SCAB_23441 [CBG69457.1]
  SCAB_38811 [CBG70962.1]
  SCAB_49901 [CBG72038.1]
  SCAB_54081 [CBG72444.1]
  SCAB_59101 [CBG72929.1]
  SCAB_59151 [CBG72934.1]
  SCAB_63681 [CBG73377.1]
  SCAB_65441 [CBG73546.1]
  SCAB_67481 [CBG73747.1]
  SCAB_72091 [CBG74200.1]
  SCAB_75931 (PimB) [CBG74569.1]
  SCAB_15931 [CBG68734.1]
  SCAB_30891 [CBG70191.1]
  SCAB_48731 [CBG71927.1]
  SCAB_55461 [CBG72575.1]
  SCAB_71741 [CBG74167.1]
  SCAB_75941 [CBG74570.1]
  SCAB_90461 [CBG75979.1]
GT20
  SCAB_50381 [CBG72084.1]
GT28
  SCAB_68011 (MurG) [CBG73798.1]
GT35
  SCAB_27951 (GlgP) [CBG69896.1]
GT39
  SCAB_53791 [CBG72418.1]
  SCAB_80731 [CBG75034.1]
GT51
  SCAB_33601 [CBG70457.1]
  SCAB_56801 [CBG72706.1]
  SCAB_64431 [CBG73448.1]
  SCAB_41401 [CBG71213.1]
  SCAB_46031 [CBG71662.1]
GT81
  SCAB_50391 [CBG72085.1]
GT87
  SCAB_2891 [CBG67500.1]
  SCAB_65301 [CBG73532.1]
GT119
  SCAB_68001 (FstW) [CBG73797.1]
  SCAB_60061 (SfR) [CBG73025.1]
  SCAB_45501 [CBG71612.1]
  SCAB_29581 [CBG70062.1]
GT121
  SCAB_59131 [CBG72932.1]
GTnc
  SCAB_13031 [CBG68461.1]
  SCAB_40121 [CBG71090.1]
PL1
  SCAB_44901 [CBG71553.1]
  SCAB_70551 [CBG74048.1]
  SCAB_82421 [CBG75196.1]
PL1+CE8
  SCAB_70521 [CBG74045.1]
PL3
  SCAB_82411 [CBG75195.1]
PL4
  SCAB_19551 [CBG69076.1]
  SCAB_88501 [CBG75786.1]
PL8
  SCAB_26801 [CBG69783.1]
PL9
  SCAB_82041 [CBG75160.1]
  SCAB_70591 [CBG74052.1]
PL11
  SCAB_17041 [CBG68836.1]
PL12
  SCAB_23411 [CBG69454.1]
PL26
  SCAB_74681 [CBG74450.1]
PL31
  SCAB_40301 [CBG71107.1]
PL42
  SCAB_9381 [CBG68118.1]
  SCAB_0601 [CBG67287.1]
CE1+CBM2
  SCAB_82441 [CBG75198.1]
CE2
  SCAB_79011 [CBG74865.1]
CE3
  SCAB_2821 (possible fragment) [CBG67493.1]
CE3+CBM2
  SCAB_82031 [CBG75159.1]
CE4
  SCAB_11581 [CBG68326.1]
  SCAB_72721 [CBG74261.1]
  SCAB_88521 [CBG75788.1]
  SCAB_43191 [CBG71389.1]
CE4+GT2
  SCAB_55811 [CBG72608.1]
CE5
  SCAB_78931 [CBG74857.1]
CE7
  SCAB_83671 [CBG75319.1]
CE8
  SCAB_70561 [CBG74049.1]
  SCAB_70571 [CBG74050.1]
  SCAB_78781 [CBG74842.1]
CE9
  SCAB_50331 [CBG72079.1]
CE12
  SCAB_19541 [CBG69075.1]
  SCAB_70541 [CBG74047.1]
CE14
  SCAB_88271 [CBG75763.1]
  SCAB_31361 [CBG70238.1]
  SCAB_34301 [CBG70526.1]
CEnc+CBM13
  SCAB_22951 [CBG69409.1]
  SCAB_79401 [CBG74900.1]
AA10
  SCAB_20161 [CBG69132.1]
  SCAB_57371 (ChB) [CBG72763.1]
  SCAB_89741 [CBG75907.1]
AA10+CBM2
  SCAB_21081 [CBG69223.1]
CBM2
  SCAB_19371 [CBG69059.1]
CBM2+GH18
  SCAB_28731 [CBG69972.1]
CBM2+GH48
  SCAB_17011 [CBG68833.1]
  SCAB_90091 [CBG75943.1]
CBM2+GH6
  SCAB_17001 [CBG68832.1]
  SCAB_90101 [CBG75944.1]
CBM4+GH9
  SCAB_8871 (Cel1) [CBG68068.1]
CBM6
  SCAB_16721 [CBG68806.1]
CBM6+CBM13
  SCAB_79381 [CBG74898.1]
  SCAB_79421 [CBG74902.1]
CBM12+GH19
  SCAB_85231 [CBG75468.1]
CBM13
  SCAB_0651 [CBG67294.1]
  SCAB_6391 [CBG67832.1]
  SCAB_27581 [CBG69860.1]
  SCAB_58451 [CBG72867.1]
  SCAB_79391 [CBG74899.1]
  SCAB_79561 [CBG74916.1]
CBM13+CEnc
  SCAB_79261 [CBG74887.1]
CBM13+GH54
  SCAB_79411 [CBG74901.1]
CBM13+GH62
  SCAB_22931 [CBG69407.1]
  SCAB_3881 (AbfB) [CBG67595.1]
  SCAB_79241 [CBG74885.1]
CBM13+GH74
  SCAB_43081 [CBG71378.1]
CBM16+GH18
  SCAB_33851 (ChiA) [CBG70482.1]
CBM32
  SCAB_5851 [CBG67781.1]
  SCAB_78851 [CBG74849.1]
CBM32+CBM32+GH95
  SCAB_5761 [CBG67773.1]
CBM35+PL9
  SCAB_43531 [CBG71419.1]
CBM42
  SCAB_19951 [CBG69112.1]
  SCAB_70101 [CBG74003.1]
CBM48+GH13
  SCAB_20081 [CBG69124.1]
  SCAB_20011 [CBG69118.1]
  SCAB_28011 (Glgb1) [CBG69901.1]
  SCAB_83361 (Glgb2) [CBG75288.1]
  SCAB_83421 (GlgX) [CBG75294.1]
  SCAB_27831 [CBG69884.1]
CBM61+GH53
  SCAB_83501 [CBG75302.1]
CBM63
  SCAB_76661 [CBG74641.1]
  SCAB_90061 [CBG75940.1]
CBMnc
  SCAB_8831 [CBG68065.1]
  SCAB_54741 [CBG72505.1]
CBMnc+GH92
  SCAB_21071 [CBG69222.1]